Fatty acid metabolism in Ornithorhynchus anatinus

Class: Lipid metabolism. Proteins placed by automatic annotation (unreviewed entries).

Member: palmitoyl-CoA hydrolase (EC 3.1.2.2). Genes: ACOT11 (F7A399)
  hexadecanoyl-CoA + H2O = hexadecanoate + CoA + H(+) [RHEA:16645]
  tetradecanoyl-CoA + H2O = tetradecanoate + CoA + H(+) [RHEA:40119]
  dodecanoyl-CoA + H2O = dodecanoate + CoA + H(+) [RHEA:30135]
  butanoyl-CoA + H2O = butanoate + CoA + H(+) [RHEA:40111]
Member: unspecific monooxygenase (EC 1.14.14.1). Genes: LOC100092254 (A0A6I8N554)
  an organic molecule + reduced [NADPH--hemoprotein reductase] + O2 = an alcohol + oxidized [NADPH--hemoprotein reductase] + H2O + H(+) [RHEA:17149]
  (5Z,8Z,11Z,14Z,17Z)-eicosapentaenoate + reduced [NADPH--hemoprotein reductase] + O2 = 19-hydroxy-(5Z,8Z,11Z,14Z,17Z)-eicosapentaenoate + oxidized [NADPH--hemoprotein reductase] + H2O + H(+) [RHEA:39787]
  (5Z,8Z,11Z)-eicosatrienoate + reduced [NADPH--hemoprotein reductase] + O2 = 19-hydroxy-(5Z,8Z,11Z)-eicosatrienoate + oxidized [NADPH--hemoprotein reductase] + H2O + H(+) [RHEA:50076]
  dodecanoate + reduced [NADPH--hemoprotein reductase] + O2 = 11-hydroxydodecanoate + oxidized [NADPH--hemoprotein reductase] + H2O + H(+) [RHEA:39751]
  (4Z,7Z,10Z,13Z,16Z,19Z)-docosahexaenoate + reduced [NADPH--hemoprotein reductase] + O2 = 21-hydroxy-(4Z,7Z,10Z,13Z,16Z,19Z)-docosahexaenoate + oxidized [NADPH--hemoprotein reductase] + H2O + H(+) [RHEA:50088]
  tetradecanoate + reduced [NADPH--hemoprotein reductase] + O2 = 13-hydroxytetradecanoate + oxidized [NADPH--hemoprotein reductase] + H2O + H(+) [RHEA:50096]
Member. Genes: ACOT12 (F7EGS7), ACOT11 (A0A6I8NEP9)
  butanoyl-CoA + H2O = butanoate + CoA + H(+) [RHEA:40111]
Member: acetyl-CoA hydrolase (EC 3.1.2.1). Genes: ACOT12 (F7EGT3)
  butanoyl-CoA + H2O = butanoate + CoA + H(+) [RHEA:40111]
  hexanoyl-CoA + H2O = hexanoate + CoA + H(+) [RHEA:40115]
  acetyl-CoA + H2O = acetate + CoA + H(+) [RHEA:20289]
Other members. Genes: TMEM189 (F6QBM7)
